# Protein translocation > nucleus > nucleocytoplasmic transport > nuclear pore complex (NPC) > inner ring > scaffold nucleoporin (CPR5)

Organism: Durio zibethinus
Source: MapMan bin assignment (PLAZA 5.0)

Genes assigned to this bin (1):
- Duzib147G0355

Identifier: 23.5.1.1.2.4
Parent bin: Protein translocation > nucleus > nucleocytoplasmic transport > nuclear pore complex (NPC) > inner ring
